Histidine biosynthesis in Paenibacillus polymyxa SC2

Genome GCF_000164985.3 (Bacilli); 10 of 11 orthologous groups present.

- PrsA, Phosphoribosylpyrophosphate synthetase (COG0462; EC 2.7.6.1): PPSC2_RS28915 (WP_013308125.1, 317 aa), PPSC2_RS55880 (WP_013386005.1, 274 aa)
  D-ribose 5-phosphate + ATP = 5-phospho-alpha-D-ribose 1-diphosphate + AMP + H(+)
- HisG, ATP phosphoribosyltransferase (COG0040; EC 2.4.2.17): PPSC2_RS29575 (WP_013368797.1, 214 aa)
  1-(5-phospho-beta-D-ribosyl)-ATP + diphosphate = 5-phospho-alpha-D-ribose 1-diphosphate + ATP
- HisI2, Phosphoribosyl-ATP pyrophosphohydrolase (COG0140; EC 3.6.1.31): PPSC2_RS29605 (WP_013368803.1, 246 aa)
  1-(5-phospho-beta-D-ribosyl)-ATP + H2O = 1-(5-phospho-beta-D-ribosyl)-5'-AMP + diphosphate + H(+)
- HisI1, Phosphoribosyl-AMP cyclohydrolase (COG0139; EC 3.5.4.19): PPSC2_RS29605 (WP_013368803.1, 246 aa)
  1-(5-phospho-beta-D-ribosyl)-5'-AMP + H2O = 1-(5-phospho-beta-D-ribosyl)-5-[(5-phospho-beta-D-ribosylamino)methylideneamino]imidazole-4-carboxamide
- HisA, Phosphoribosylformimino-5-aminoimidazole carboxamide ribonucleotide (ProFAR) isomerase (COG0106; EC 5.3.1.16): PPSC2_RS29595 (WP_013368801.1, 243 aa)
  1-(5-phospho-beta-D-ribosyl)-5-[(5-phospho-beta-D-ribosylamino)methylideneamino]imidazole-4-carboxamide = 5-[(5-phospho-1-deoxy-D-ribulos-1-ylimino)methylamino]-1-(5-phospho-beta-D-ribosyl)imidazole-4-carboxamide
- HisF, Imidazole glycerol-phosphate, synthase subunit (COG0107; EC 4.3.2.10): PPSC2_RS29600 (WP_013368802.1, 252 aa)
  5-[(5-phospho-1-deoxy-D-ribulos-1-ylimino)methylamino]-1-(5-phospho-beta-D-ribosyl)imidazole-4-carboxamide + L-glutamine = D-erythro-1-(imidazol-4-yl)glycerol 3-phosphate + 5-amino-1-(5-phospho-beta-D-ribosyl)imidazole-4-carboxamide + L-glutamate + H(+)
- HisH, Imidazole glycerol-phosphate synthase, glutamine amidotransferase subunit (COG0118; EC 4.3.2.10): PPSC2_RS29590 (WP_013368800.1, 209 aa)
  5-[(5-phospho-1-deoxy-D-ribulos-1-ylimino)methylamino]-1-(5-phospho-beta-D-ribosyl)imidazole-4-carboxamide + L-glutamine = D-erythro-1-(imidazol-4-yl)glycerol 3-phosphate + 5-amino-1-(5-phospho-beta-D-ribosyl)imidazole-4-carboxamide + L-glutamate + H(+)
- HisB2, Imidazole glycerol-phosphate dehydratase (COG0131; EC 4.2.1.19): PPSC2_RS29585 (WP_013368799.1, 202 aa)
  D-erythro-1-(imidazol-4-yl)glycerol 3-phosphate = 3-(imidazol-4-yl)-2-oxopropyl phosphate + H2O
- HIS2, Histidinol phosphatase, PHP family (COG1387; EC 3.1.3.15): PPSC2_RS29610 (WP_013368804.1, 274 aa), PPSC2_RS48990 (WP_013372860.1, 269 aa)
  L-histidinol phosphate + H2O = L-histidinol + phosphate
- HisD, Histidinol dehydrogenase (COG0141; EC 1.1.1.23): PPSC2_RS29580 (WP_013368798.1, 437 aa)
  L-histidinol + 2 NAD(+) + H2O = L-histidine + 2 NADH + 3 H(+)
Not found in this genome: HisB1/GmhB (COG0241)
